A KEGG organism pathway
Organism: Vespula pensylvanica (western yellowjacket) (Eukaryotes > Animals > Insects > Hymenoptera)
Projected from a reference pathway through KEGG orthologs, so not all of it need apply to this organism.

## Interactions and regulation (reference wiring, genes placed by orthology)
- PAN2 binds PAN3.
- pAbp binds Tob/122628303 [TOB]/122633243 [TOB].
- pAbp activates PAN3 by binding.
- pAbp activates Pop2.

## Genes
- Hsc70-5 (122626857): heat shock 70 kDa protein cognate 5 [K04043]
- DCP2 (122627493): m7GpppN-mRNA hydrolase [K12613; EC 3.6.1.62]
- 122627657: U6 snRNA-associated Sm-like protein LSm6 [K12625]
- 122628022: pre-piRNA 3'-exonuclease trimmer-like isoform X1 [K01148; EC 3.1.13.4]
- 122628112: U6 snRNA-associated Sm-like protein LSm8 [K12627]
- LSm7 (122628231): U6 snRNA-associated Sm-like protein LSm7 isoform X1 [K12626]
- 122628303: protein BTG3-like [K14443]
- Dcps (122628708): m7GpppX diphosphatase [K12584; EC 3.6.1.59]
- Naam (122629254): uncharacterized protein LOC122629254 isoform X1 [K03679]
- Mtr3 (122629256): exosome complex component MTR3 [K12587]
- Mtr4 (122629428): exosome RNA helicase MTR4 [K12598; EC 5.6.2.6]
- pcm (122629617): 5'-3' exoribonuclease 1 isoform X1 [K12618; EC 3.1.13.-]
- LSm1 (122629652): U6 snRNA-associated Sm-like protein LSm1 [K12620]
- Mpp6 (122629897): M-phase phosphoprotein 6 [K12593]
- tst (122630347): helicase SKI2W [K12599; EC 5.6.2.6]
- 122630473: terminal nucleotidyltransferase 4B-like [K03514; EC 2.7.7.19]
- 122630885: U6 snRNA-associated Sm-like protein LSm5 [K12624]
- Pfk (122631001): ATP-dependent 6-phosphofructokinase isoform X1 [K00850; EC 2.7.1.11]
- PNPase (122631030): polyribonucleotide nucleotidyltransferase 1, mitochondrial [K00962; EC 2.7.7.8]
- Rrp45 (122631042): exosome complex component RRP45 isoform X1 [K03678]
- Rrp42 (122631078): exosome complex exonuclease RRP42 [K12589]
- twin (122631094): CCR4-NOT transcription complex subunit 6-like isoform X1 [K12603; EC 3.1.13.4]
- Cnot4 (122631494): putative uncharacterized protein DDB_G0271606 isoform X1 [K10643; EC 2.3.2.27]
- PAN2 (122631927): PAN2-PAN3 deadenylation complex catalytic subunit PAN2 isoform X1 [K12571; EC 3.1.13.4]
- Eno (122632193): enolase [K01689; EC 4.2.1.11]
- Ski6 (122632280): exosome complex component RRP41 [K11600]
- Edc3 (122632528): enhancer of mRNA-decapping protein 3 [K12615]
- Csl4 (122632825): exosome complex component CSL4 [K07573]
- Rrp40 (122633039): exosome complex component RRP40 [K03681]
- 122633243: protein BTG1-like isoform X1 [K14443]
- Not3 (122633537): CCR4-NOT transcription complex subunit 3 [K12580]
- Hsp60A (122633559): heat shock protein 60A [K04077; EC 5.6.1.7]
- Rrp6 (122633642): exosome component 10 [K12591; EC 3.1.13.-]
- pAbp (122633835): polyadenylate-binding protein 4-like [K13126]
- 122634091: enolase-like [K01689; EC 4.2.1.11]
- 122634349: uncharacterized protein LOC122634349 isoform X1 [K12592]
- 122634350: tetratricopeptide repeat protein 37 [K12600]
- 122634352: WD repeat-containing protein 61 isoform X1 [K12602]
- Rrp46 (122634484): exosome complex component RRP46 [K12590]
- PAN3 (122634745): PAN2-PAN3 deadenylation complex subunit PAN3 [K12572]
- DCP1 (122634804): mRNA-decapping enzyme 1A isoform X1 [K12611; EC 3.-.-.-]
- Patr-1 (122635296): protein PAT1 homolog 1 [K12617]
- Rat1 (122636161): 5'-3' exoribonuclease 2 homolog isoform X1 [K12619; EC 3.1.13.-]
- 122636356: ATP-dependent DNA/RNA helicase DHX36 isoform X1 [K14442; EC 5.6.2.6]
- Not1 (122636369): CCR4-NOT transcription complex subunit 1 isoform X1 [K12604]
- Rcd-1 (122636449): CCR4-NOT transcription complex subunit 9 [K12606]
- 122636553: CCR4-NOT transcription complex subunit 2 [K12605]
- me31B (122636804): ATP-dependent RNA helicase me31b [K12614; EC 5.6.2.7]
- LSm3 (122636887): U6 snRNA-associated Sm-like protein LSm3 [K12622]
- 122637489: U6 snRNA-associated Sm-like protein LSm2 [K12621]
- 122637641: U6 snRNA-associated Sm-like protein LSm4 [K12623]
- 122637677: exosome complex component RRP43-like [K12586]
- Pop2 (122637825): CCR4-NOT transcription complex subunit 7 isoform X1 [K12581]
- Ge-1 (122637970): enhancer of mRNA-decapping protein 4 [K12616]
- Not10 (122638016): CCR4-NOT transcription complex subunit 10 [K12607]
- Tob (122638125): protein Tob1 [K14443]
- Dis3 (122638205): exosome complex exonuclease RRP44 [K12585; EC 3.1.13.-]

This pathway is RNA degradation - Vespula pensylvanica (western yellowjacket).
KEGG pathway vps03018
Class: Genetic Information Processing > Folding, sorting and degradation

The correct processing, quality control and turnover of cellular RNA molecules are critical to many aspects in the expression of genetic information. In eukaryotes, two major pathways of mRNA decay exist and both pathways are initiated by poly(A) shortening of the mRNA. In the 5' to 3' pathway, this is followed by decapping which then permits the 5' to 3' exonucleolytic degradation of transcripts. In the 3' to 5' pathway, the exosome, a large multisubunit complex, plays a key role. The exosome exists in archaeal cells, too. In bacteria, endoribonuclease E, a key enzyme involved in RNA decay and processing, organizes a protein complex called degradosome. RNase E or R interacts with the phosphate-dependent exoribonuclease polynucleotide phosphorylase, DEAD-box helicases, and additional factors in the RNA-degrading complex.
